A KEGG organism pathway
Organism: Pseudomonas sessilinigenes (Prokaryotes > Bacteria > other Gammaproteobacteria > Pseudomonas)
The steps and any description are KEGG's general ones. This genome's genes are matched to them by orthology.

Interactions and regulation (reference wiring, genes placed by orthology)
  C4K39_4848 [MMAB] activates Cob(II)alamin by binding.

Genes
  C4K39_4848: ATP:Cob(I)alamin adenosyltransferase [K00798; EC 2.5.1.17]
  C4K39_5625: 5-methyltetrahydrofolate--homocysteine methyltransferase [K00548; EC 2.1.1.13]

Compounds on the reference map, across all species
L-Methionine; Succinyl-CoA; Tetrahydrofolate; L-Homocysteine; Cobamide coenzyme; 5-Methyltetrahydrofolate; Cob(II)alamin; (R)-Methylmalonyl-CoA; Cyanocobalamin; [Methionine synthase]-cob(II)alamin; [Methionine synthase]-methylcob(III)alamin; Methylcobalamin; Hydroxocobalamin; [Methionine synthase]-cob(I)alamin

The pathway described above: Cobalamin transport and metabolism - Pseudomonas sessilinigenes
KEGG pathway psep04980
Class: Organismal Systems > Digestive system

Related pathways
  Cysteine and methionine metabolism; Valine, leucine and isoleucine degradation; One carbon pool by folate
